Cell cycle organisation > organelle division > plastid division > FtsZ prokaryotic-tubulin filaments
Quercus lobata, MapMan bin assignment (PLAZA 5.0)

Identifier: 13.6.1.1
Parent bin: Cell cycle organisation > organelle division > plastid division
Child terms with annotated genes: Cell cycle organisation > organelle division > plastid division > FtsZ prokaryotic-tubulin filaments > component FtsZ2 (2)

Cell cycle organisation > organelle division > plastid division > FtsZ prokaryotic-tubulin filaments > component FtsZ2 (2):
LOC115952979 LOC115953069
